Lysine degradation - Halobacillus amylolyticus
KEGG pathway hamy00310
Organism: Halobacillus amylolyticus (Prokaryotes > Bacteria > Bacilli > Halobacillus)
The steps and any description are KEGG's general ones. This genome's genes are matched to them by orthology.
Class: Metabolism > Amino acid metabolism

Reactions
* 5-Oxopentanoate <=> Glutarate. 5-Oxopentanoate + NAD+ + H2O <=> Glutarate + NADH + H+ (R02401, EC 1.2.1.20). Catalysed by succinate-semialdehyde dehydrogenase / glutarate-semialdehyde dehydrogenase: MUO15_20980.
* Acetoacetyl-CoA => Acetyl-CoA. 2 Acetyl-CoA <=> CoA + Acetoacetyl-CoA (R00238, EC 2.3.1.9). Catalysed by acetyl-CoA C-acetyltransferase: MUO15_16720, MUO15_18035, MUO15_18190.
* [Dihydrolipoyllysine-residue succinyltransferase] S-glutaryldihydrolipoyllysine => Glutaryl-CoA. Glutaryl-CoA + Enzyme N6-(dihydrolipoyl)lysine <=> CoA + [Dihydrolipoyllysine-residue succinyltransferase] S-glutaryldihydrolipoyllysine (R02571, EC 2.3.1.61). Catalysed by 2-oxoglutarate dehydrogenase E2 component (dihydrolipoamide succinyltransferase): odhB (MUO15_07395).
* Enzyme N6-(dihydrolipoyl)lysine => Enzyme N6-(lipoyl)lysine. Enzyme N6-(dihydrolipoyl)lysine + NAD+ <=> Enzyme N6-(lipoyl)lysine + NADH + H+ (R07618, EC 1.8.1.4). Catalysed by dihydrolipoyl dehydrogenase: lpdA (MUO15_02225), lpdA (MUO15_05605), lpdA (MUO15_20870).
* D-Lysine <=> 6-Amino-2-oxohexanoate. D-Lysine + 2-Oxo acid <=> 6-Amino-2-oxohexanoate + D-Amino acid (R02851, EC 2.6.1.21). Catalysed by D-alanine transaminase: dat (MUO15_07235).
* 4-Trimethylammoniobutanal => 4-Trimethylammoniobutanoate. 4-Trimethylammoniobutanal + NAD+ + H2O <=> 4-Trimethylammoniobutanoate + NADH + H+ (R03283, EC 1.2.1.3). Catalysed by aldehyde dehydrogenase (NAD+): MUO15_10560, MUO15_14785, MUO15_16615.
